One subsystem of AGORA2 Lactobacillus fermentum 28 3 CHN, a genome-scale metabolic model of Lactobacillus fermentum 28 3 CHN, version 2.01: 5 reactions and 13 genes.
Reactions are grouped by the subsystem they have in other AGORA2 strains.

reaction | equation | compartment | EC | gene rule | PMID
5aizc decarboxylase | 5-amino-1-(5-phospho-D-ribosyl)imidazole-4-carboxylate + proton → 5-amino-1-(5-phospho-D-ribosyl)imidazole + Carbon dioxide | cytoplasm | 4.1.1.21 | ((HMPREF0513_RS09150 or HMPREF0513_RS04080) and HMPREF0513_RS09145) or HMPREF0513_RS04080 or HMPREF0513_RS09150 or HMPREF0513_RS09145 | -
5-Hydroxyisourate amidohydrolase | 5-Hydroxyisourate + Water ⇌ 5-Hydroxy-2-oxo-4-ureido-2,5-dihydro-1H-imidazole-5-carboxylate + proton | cytoplasm | - | WP_004563240.1 or HMPREF0513_RS05505 | -
adenosine hydrolase | Adenosine + Water → Adenine + D-ribose | cytoplasm | 3.2.2.8 | HMPREF0513_RS08785 or HMPREF0513_RS02125 or HMPREF0513_RS03155 | -
Guanine Deaminase | Guanine + Water + proton → Ammonium + Xanthine | cytoplasm | 3.5.4.3 | WP_004563084.1 or HMPREF0513_RS04615 | -
xanthine phosphoribosyltransferase | 5-Phospho-alpha-D-ribose 1-diphosphate + Xanthine → Diphosphate + Xanthosine 5-phosphate | cytoplasm | 2.4.2.22, 2.4.2.8 | HMPREF0513_RS09060 or WP_004562973.1 or HMPREF0513_RS04075 | -

Genes: HMPREF0513_RS09150, HMPREF0513_RS04080, HMPREF0513_RS09145, WP_004563240.1, HMPREF0513_RS05505, HMPREF0513_RS08785, HMPREF0513_RS02125, HMPREF0513_RS03155, WP_004563084.1, HMPREF0513_RS04615, HMPREF0513_RS09060, WP_004562973.1, HMPREF0513_RS04075

Subsystem: Purine catabolism